Target: A6J6G1
Organism: Rattus norvegicus (translated from human by orthology)
Evidence: text mining, prediction, high-throughput screens or automatic expansion of pathway diagrams; not curated as such by hand
Identifier: A6J6G1

Text-mined or predicted regulation:
- A0A8I6A5V4 acts on A6J6G1 [REACH; PMID 22770800]
- Ca2 (Carbonic anhydrase 2) acts on A6J6G1 [REACH; PMID 20111892]
- Renbp (N-acylglucosamine 2-epimerase) acts on A6J6G1 [Sparser; PMID 30918103]
- Tubb4b acts on A6J6G1 [REACH; PMID 32195271]
- A0A8I6AFB3 induces transcription of A6J6G1 [ExTRI; PMID 20185820]
- A6HJ62 induces transcription of A6J6G1 [ExTRI; PMID 11509615]
- Fos (Protein c-Fos) regulates transcription of A6J6G1 [ENCODE-proximal, PAZAR, DoRothEA confidence D; PMID 20139302]
- Klf2 (Krueppel-like factor 2) induces transcription of A6J6G1 [ExTRI; PMID 19696221]
- Mef2a induces transcription of A6J6G1 [ExTRI; PMID 19696221]
- Nfe2l2 (Nuclear factor erythroid 2-related factor 2) induces transcription of A6J6G1 [ExTRI; PMID 23689140]
- Tp53 (Cellular tumor antigen p53) induces transcription of A6J6G1 [ExTRI; PMID 18988897]
- Transcription factors without a cited paper, each regulates transcription of A6J6G1: A0A0A0MY02, A6HTZ6, Cebpz, Sp2, Sp4, Srebf1, Tbp [ReMap, DoRothEA confidence D]; A0A8I6ASJ8, A6IXY6, Max, Nfya, Nfyb, Sp1 [ENCODE-proximal]; A6IHU9, Gata2, Hnf4a, Tfap2c [PAZAR, DoRothEA confidence D]; A6KC47 [ARACNe-GTEx, PAZAR, ReMap, DoRothEA confidence B]; E2f4 [ARACNe-GTEx, ENCODE-proximal, PAZAR, ReMap, DoRothEA confidence B]; Esr1 [RegNetwork, TRED, DoRothEA confidence D]; Ets1 [PAZAR, ReMap, DoRothEA confidence B]; Etv4 [HOCOMOCO, ReMap, DoRothEA confidence C]; Irf3, Mxi1 [ENCODE-proximal, ReMap, DoRothEA confidence D]